CTP biosynthesis via de novo pathway in Corvus brachyrhynchos

Class: Pyrimidine metabolism. Proteins placed by automatic annotation (unreviewed entries).

Sub-pathway: CTP from UDP
Step 2 of 2: CTP synthase (glutamine hydrolyzing) (EC 6.3.4.2). Genes: N302_11018 (A0A091ELR9), N302_01145 (A0A091F1L7)
  UTP + L-glutamine + ATP + H2O = CTP + L-glutamate + ADP + phosphate + 2 H(+) [RHEA:26426]
